L-threonine biosynthesis in Spiribacter aquaticus

Class: Amino-acid biosynthesis. Proteins placed by automatic annotation (unreviewed entries).

Sub-pathway: L-threonine from L-aspartate
Step 1 of 5: aspartate kinase (EC 2.7.2.4). Genes: FPL11_03865 (A0A557RJ85)
  L-aspartate + ATP = 4-phospho-L-aspartate + ADP [RHEA:23776]
Step 2 of 5: aspartate-semialdehyde dehydrogenase (EC 1.2.1.11). Genes: asd (FPL11_07685, A0A557RHC0)
  L-aspartate 4-semialdehyde + phosphate + NADP(+) = 4-phospho-L-aspartate + NADPH + H(+) [RHEA:24284]
Step 3 of 5: homoserine dehydrogenase (EC 1.1.1.3). Genes: FPL11_08855 (A0A557RF04)
  L-homoserine + NAD(+) = L-aspartate 4-semialdehyde + NADH + H(+) [RHEA:15757]
Step 5 of 5: threonine synthase (EC 4.2.3.1). Genes: FPL11_08850 (A0A557RFK9)
  O-phospho-L-homoserine + H2O = L-threonine + phosphate [RHEA:10840]
